Metabolism of xenobiotics by cytochrome P450 in Parenemella sanctibonifatiensis
Subsystem of 2016505.3 (emmamglass/ProbioticsAndWomensHealth), a genome-scale metabolic model of Parenemella sanctibonifatiensis. It holds 21 reactions and 5 genes.
The model file names no subsystems; reactions are grouped by the subsystem or pathway that their identifiers have in BiGG, VMH, KEGG or MetaCyc, so a group may be only a fragment of its pathway.
Identifiers like hsi:BOX17_13615 are KEGG genes, often of other species, which seem to stand in for this genome's matching genes.

1. glutathione-S-transferase, EC 2.5.1.18
   GSH + 2,3-Epoxyaflatoxin B1 <-> Aflatoxin B1exo-8,9-epoxide-GSH  (cytosol)
   Genes: hsi:BOX17_13615

2. 1,1-Dichloroethylene-Epoxide:Glutathione S-(Chloroepoxyethyl)Transferase [2-(S-Glutathionyl)Acetyl-Chloride-Forming], EC 2.5.1.18
   2,2-Dichlorooxirane + GSH <-> 2-(S-Glutathionyl)acetyl chloride + Cl- + H+  (cytosol)
   Genes: hsi:BOX17_13615

3. Trichloroethene:Glutathione S-(1,2-Dichlorovinyl)Transferase, EC 2.5.1.18
   TCE + GSH <-> DCVG + H+ + Cl-  (cytosol)
   Genes: hsi:BOX17_13615

4. 2-(S-Glutathionyl)Acetyl-Chloride:Glutathione 2-(S-Glutathionyl)Acetyltransferase, EC 2.5.1.18
   GSH + 2-(S-Glutathionyl)acetyl chloride <-> 2-(S-Glutathionyl)acetyl glutathione + H+ + Cl-  (cytosol)
   Genes: hsi:BOX17_13615

5. Chloroacetyl-Chloride:Glutathione S-Chloroacetyltransferase, EC 2.5.1.18
   Chloroacetyl chloride + GSH <-> S-(2-Chloroacetyl)glutathione + H+ + Cl-  (cytosol)
   Genes: hsi:BOX17_13615

6. 1-Nitro-5-Hydroxy-6-Glutathionyl-5,6-Dihydronaphthalene Glutathione-Lyase (Epoxide-Forming), EC 2.5.1.18
   1-Nitronaphthalene-5,6-oxide + GSH <-> 1-Nitro-5-hydroxy-6-glutathionyl-5,6-dihydronaphthalene  (cytosol)
   Genes: hsi:BOX17_13615

7. 1-Nitro-7-Hydroxy-8-Glutathionyl-7,8-Dihydronaphthalene Glutathione-Lyase (Epoxide-Forming), EC 2.5.1.18
   1-Nitronaphthalene-7,8-oxide + GSH <-> 1-Nitro-7-hydroxy-8-glutathionyl-7,8-dihydronaphthalene  (cytosol)
   Genes: hsi:BOX17_13615

8. 2,3-Dihydro-2-S-Glutathionyl-3-Hydroxy Bromobenzene Glutathione-Lyase (Epoxide-Forming), EC 2.5.1.18
   Bromobenzene-2,3-oxide + GSH <-> 2,3-Dihydro-2-S-glutathionyl-3-hydroxy bromobenzene  (cytosol)
   Genes: hsi:BOX17_13615

9. 7,8-dihydro-7-hydroxy-8-S-glutathionyl-benzo[a]pyrene hydrolase, EC 2.5.1.18
   Benzo[a]pyrene-cis-7,8-dihydrodiol + GSH <-> 7,8-Dihydro-7-hydroxy-8-S-glutathionyl-benzo[a]pyrene + H2O  (cytosol)
   Genes: hsi:BOX17_13615

10. (1S)-Hydroxy-(2S)-Glutathionyl-1,2-Dihydronaphthalene Glutathione-Lyase (Epoxide-Forming), EC 2.5.1.18
   (1S,2R)-Naphthalene epoxide + GSH <-> (1S)-Hydroxy-(2S)-glutathionyl-1,2-dihydronaphthalene  (cytosol)
   Genes: hsi:BOX17_13615

11. S-(2,2-Dichloro-1-Hydroxy)Ethyl-Glutathione 2,2-Dichloroacetaldehyde-Lyase (Glutathione-Forming), EC 2.5.1.18
   2,2-Dichloroacetaldehyde + GSH <-> S-(2,2-Dichloro-1-hydroxy)ethyl glutathione  (cytosol)
   Genes: hsi:BOX17_13615

12. 4,5-Dihydro-4-Hydroxy-5-S-Glutathionyl-Benzo[A]Pyrene Glutathione-Lyase (Epoxide-Forming), EC 2.5.1.18
   Benzo[a]pyrene-4,5-oxide + GSH <-> 4,5-Dihydro-4-hydroxy-5-S-glutathionyl-benzo[a]pyrene  (cytosol)
   Genes: hsi:BOX17_13615

13. 2-Bromoacetaldehyde:Glutathione S-(Formylmethyl)Transferase, EC 2.5.1.18
   2-Bromoacetaldehyde + GSH <-> HBr + S-(Formylmethyl)glutathione + H+  (cytosol)
   Genes: hsi:BOX17_13615

14. 1,2-Dibromoethane:Glutathione Ethylenetransferase, EC 2.5.1.18
   1,2-Dibromoethane + GSH <-> Glutathione episulfonium ion + H+ + 2 HBr  (cytosol)
   Genes: hsi:BOX17_13615

15. (1R)-Glutathionyl-(2R)-Hydroxy-1,2-Dihydronaphthalene Glutathione-Lyase (Epoxide-Forming), EC 2.5.1.18
   GSH + (1S,2R)-Naphthalene epoxide <-> (1R)-Glutathionyl-(2R)-hydroxy-1,2-dihydronaphthalene  (cytosol)
   Genes: hsi:BOX17_13615

16. 3,4-Dihydro-3-Hydroxy-4-S-Glutathionyl Bromobenzene Glutathione-Lyase (Epoxide-Forming), EC 2.5.1.18
   Bromobenzene-3,4-oxide + GSH <-> 3,4-Dihydro-3-hydroxy-4-S-glutathionyl bromobenzene  (cytosol)
   Genes: hsi:BOX17_13615

17. 1-Nitro-5-Glutathionyl-6-Hydroxy-5,6-Dihydronaphthalene Glutathione-Lyase (Epoxide-Forming), EC 2.5.1.18
   GSH + 1-Nitronaphthalene-5,6-oxide <-> 1-Nitro-5-glutathionyl-6-hydroxy-5,6-dihydronaphthalene  (cytosol)
   Genes: hsi:BOX17_13615

18. (1R)-Hydroxy-(2R)-Glutathionyl-1,2-Dihydronaphthalene Glutathione-Lyase (Epoxide-Forming), EC 2.5.1.18
   (1R,2S)-Naphthalene epoxide + GSH <-> (1R)-Hydroxy-(2R)-glutathionyl-1,2-dihydronaphthalene  (cytosol)
   Genes: hsi:BOX17_13615

19. 1-Nitro-7-Glutathionyl-8-Hydroxy-7,8-Dihydronaphthalene Glutathione-Lyase (Epoxide-Forming), EC 2.5.1.18
   GSH + 1-Nitronaphthalene-7,8-oxide <-> 1-Nitro-7-glutathionyl-8-hydroxy-7,8-dihydronaphthalene  (cytosol)
   Genes: hsi:BOX17_13615

20. Trichloroethanol:NAD+ oxidoreductase, EC 1.1.1.1
   Chloral hydrate + NADH + H+ <-> Trichloroethanol + H2O + NAD  (cytosol)
   Genes: sai:Saci_2126 or bxe:Bxe_B2357 or spun:BFF78_37760

21. 1,2-Dihydronaphthalene-1,2-diol dehydrogenase, EC 1.3.1.20
   1,2-Dihydronaphthalene-1,2-diol + NADP -> 1,2-Naphthalenediol + NADPH + H+  (cytosol)
   Genes: pta:HPL003_12505

Genes: hsi:BOX17_13615, sai:Saci_2126, bxe:Bxe_B2357, spun:BFF78_37760, pta:HPL003_12505